UDP-α-D-glucose biosynthesis I

Organism: Fragaria vesca subsp. Vesca
Source: Fvesca_vescaCyc enzyme list, placed on PMN pathways by enzyme name (computationally predicted pathway/genome database)

Identifier: PWY-7343
Synonyms: UDP-D-glucose biosynthesis
Pathway class: UDP-sugar Biosynthesis
Part of: sucrose biosynthesis I (from photosynthesis)
Evidence in the reference record: experimental

Summary (from the reference record of this pathway):
D-glucose is an extremely abundant monosaccharide that is used as an energy source in most organisms, from bacteria to humans. In humans D-glucose is the key source of energy, through aerobic respiration, but other organisms can also metabolize glucose by anaerobic respiration and fermentation. D-Glucose is also used as a precursor for the synthesis of several important substances, such as cellulose and chitin. Many organisms store glucose as an energy and carbon reserve in the form of polymers such as starch and glycogen. In addition, D-glucose is often added onto certain proteins and lipids through glycosylation, which is often critical for their functioning. The form of D-glucose used in biosynthesis is the activated sugar-nucleotide form, and usually the UDP-derived form UDP-α-D-glucose. This common activated form of glucose participates in a variety of enzymatic reactions in the cell, including the synthesis of many polysaccharaides (such as glycogen, starch, laminarin and cellulose), disaccharides (such as sucrose and α,α-trehalose) and a very large number of β-glucosides. It is also the starting molecule for the synthesis of many modified sugars that participate in the synthesis of surface polysaccharides such as the O-antigens of Gram-negative bacteria and the S-layer of Gram-positive bacteria (see superpathway of UDP-glucose-derived O-antigen building blocks biosynthesis). UDP-α-D-glucose can be converted by the enzyme EC 5.1.3.2, UDP-glucose 4-epimerase into UDP-α-D-galactose, which is a precursor for many polysaccharides on its own. It has been suggested that UDP-D-glucose can also act as an extracellular signaling molecule [PMID 12695547].

Reaction steps:
1. D-glucopyranose 6-phosphate <=> α-D-glucopyranose 1-phosphate (EC 5.4.2.2; PHOSPHOGLUCMUT-RXN)
   enzyme: phosphoglucomutase, encoded by FvH4_7g19370, FvH4_7g28680, FvH4_7g28700, FvH4_4g32820, FvH4_4g33980
2. α-D-glucopyranose 1-phosphate + UTP + H+ <=> UDP-α-D-glucose + diphosphate (EC 2.7.7.64, 2.7.7.9; GLUC1PURIDYLTRANS-RXN)
   no enzyme is linked to this step in the database

Genes (5): FvH4_7g19370, FvH4_7g28680, FvH4_7g28700, FvH4_4g32820, FvH4_4g33980
